D-Alanine metabolism in Rahnella sp. (strain Y9602)
Subsystem of Path2Models BMID000000140253, a genome-scale metabolic model of Rahnella sp. (strain Y9602). It holds 4 reactions and 7 genes.
The model assigns no subsystems; reactions are grouped by the KEGG pathway of their KEGG reaction, so a group may be only a fragment of its pathway. Arrows are two-way because the pipeline did not curate directions.

1. D-alanine:D-alanine ligase (ADP-forming), EC 6.3.2.4
   H(+) + D-alanyl-D-alanine + ADP + phosphate <-> 2 D-alanine zwitterion + ATP  (intracellular)
   Genes: Rahaq_3065 or Rahaq_3729

2. D-Alanine:2-oxoglutarate aminotransferase, EC 2.6.1.21
   pyruvate + D-glutamate <-> D-alanine zwitterion + 2-oxoglutarate  (intracellular)
   Genes: Rahaq_2437

3. alanine racemase, EC 5.1.1.1
   D-alanine zwitterion <-> L-alanine zwitterion  (intracellular)
   Genes: Rahaq_2025 or Rahaq_4086

4. D-Alanine:poly(ribitol phosphate) ligase (AMP-forming), EC 6.1.1.13
   H(+) + diphosphate(3-) + AMP + O-D-alanyl-poly(ribitol phosphate) <-> D-alanine zwitterion + poly(ribitol phosphate) + ATP  (intracellular)
   Genes: Rahaq_4685 or Rahaq_4686